# Chromatin organisation > nucleosome remodeling > ISWI chromatin remodeling complexes

Organism: Spirodela polyrhiza
Source: MapMan bin assignment (PLAZA 5.0)

Chromatin organisation > nucleosome remodeling > ISWI chromatin remodeling complexes > shared ATPase component (CHR11/CHR17) (1):
- Spipo6G0045400

Chromatin organisation > nucleosome remodeling > ISWI chromatin remodeling complexes > ISWI-CDM complex (3):
Spipo1G0068400, Spipo22G0005800, Spipo7G0033000

Chromatin organisation > nucleosome remodeling > ISWI chromatin remodeling complexes > ISWI-CRA complex (4):
- Spipo4G0049500
- Spipo2G0032100
- Spipo4G0024100
- Spipo14G0025000

Chromatin organisation > nucleosome remodeling > ISWI chromatin remodeling complexes > ISWI-CDD complex (5):
- Spipo0G0077400
- Spipo14G0041400
- Spipo2G0060900
- Spipo2G0061000
- Spipo4G0072500

Identifier: 12.4.2
Parent bin: Chromatin organisation > nucleosome remodeling
Child terms with annotated genes: Chromatin organisation > nucleosome remodeling > ISWI chromatin remodeling complexes > shared ATPase component (CHR11/CHR17) (1); Chromatin organisation > nucleosome remodeling > ISWI chromatin remodeling complexes > ISWI-CDM complex (3); Chromatin organisation > nucleosome remodeling > ISWI chromatin remodeling complexes > ISWI-CRA complex (4); Chromatin organisation > nucleosome remodeling > ISWI chromatin remodeling complexes > ISWI-CDD complex (5)
